Wnt signaling, NetPath
Pan troglodytes pathway, WikiPathways WP363
This pathway was inferred from Homo sapiens pathway WP363.gpml (WP363_r138524) with a 100.0% conversion rate.
Classified as: Wnt signaling, canonical pathway; Wnt signaling pathway

WNT signal, through the canonical pathway, controls cell fate determination and through the non-canonical pathway controls cell movement and tissue polarity. The name "wnt" is a fusion of two terms, wg derived from the Drosophila gene wingless (wg) and int derived from the proto-oncogene integration-1, which is the mammalian homolog of wg. ß-catenin is the key regulated effector of Wnt, involved in canonical signaling . Free ß-catenin is bound by a multiprotein "destruction complex". The ß-catenin destruction complex is comprised of ß-catenin, scaffold proteins (APC, AXIN) and serine/threonine kinases that phosphorylate ß-catenin casein kinase 1 (CSNK1A1, CSNK1D, CSNK1E, CSNK1G1) and GSK3B. The sequential phosphorylation of ß-catenin by casein kinase 1 and GSK3 is recognised by an SCF-class E3-ubiquitin ligase, which targets it for polyubiquitination and proteosomal destruction. Canonical WNT signals are transduced through a two-part receptor, a seven-transmembrane Frizzled (FZD) and low density lipoprotein receptor-related protein 5/6 (LRP5/LRP6) to a ß-catenin (CTNNB1) signaling cascade. On recruitment of deshevelled (DVL1) to FZD and AXIN to LRP6, ß-catenin destruction complex disassembles leading to its stabilization and nuclear accumulation. Nuclear ß-catenin binds to T-cell factor/lymphoid enhancer factor (TCF/LEF) family of transcription factors and Legless family docking protein, BCL9. These activate the transcription of Wnt target genes CCND1, MYC. Non-canonical WNT signaling diverges downstream after being transduced through FZD family receptors and co-receptors, ROR2 and RYK. This pathway does not involve ß-catenin-mediated gene expression. Small G proteins such as RAC1, RHOA and downstream effectors of RAC including JNK are DVL-dependant effector molecules of the non-canonical pathway. These have been implicated in cytoskeletal rearrangement, dendrite growth and control of cell polarity and orientation. Nemo-like kinase (NLK) and nuclear factor of activated T cells (NFAT) are Ca2+-dependant effectors of the non-canonical pathway. NLK inhibits canonical pathway by phosphorylation of TCF/LEF family transcription factors. NFAT transcription factor is implicated in convergent extension during early embryogenesis and carcinogenic metastasis.
  
Please access this pathway at NetSlim database.

If you use this pathway, please cite the following paper:
Kandasamy, K., Mohan, S. S., Raju, R., Keerthikumar, S., Kumar, G. S. S., Venugopal, A. K., Telikicherla, D., Navarro, J. D., Mathivanan, S., Pecquet, C., Gollapudi, S. K., Tattikota, S. G., Mohan, S., Padhukasahasram, H., Subbannayya, Y., Goel, R., Jacob, H. K. C., Zhong, J., Sekhar, R., Nanjappa, V., Balakrishnan, L., Subbaiah, R., Ramachandra, Y. L., Rahiman, B. A., Prasad, T. S. K., Lin, J., Houtman, J. C. D., Desiderio, S., Renauld, J., Constantinescu, S. N., Ohara, O., Hirano, T., Kubo, M., Singh, S., Khatri, P., Draghici, S., Bader, G. D., Sander, C., Leonard, W. J. and Pandey, A. (2010). NetPath: A public resource of curated signal transduction pathways.  Genome Biology . 11:R3.

This pathway is part the CPTAC Assay Portal.

How the pathway is wired (the order is not curated; it follows the arrows of the diagram):
1. LRP6 leads to DVL1 {P} (dashed line; The dynamic polymerization of Dvl correlates with its ability to activate Wnt/β-catenin signaling. Dvl is recruited by Fz via its PDZ domain and oligomerizes via its DIX domain at the plasma membrane)
2. DVL1 {P} leads to GCKR
3. DVL1 {P} leads to FRAT1 (FRAT1 interacts with DVL1 and stabilizes beta-catenin in COS-7 cells.)
4. GCKR leads to AKT1
5. GCKR leads to GSK3B (with AKT1)
6. GSK3B leads to LRP6 (Wnt stimulates the phosphorylation of LRP6 by GSK3A/B at Ser 1490, Ser 1590, Ser 1607, Thr 1530 and Thr 1572)
7. GSK3B leads to TSC1
8. TSC1 leads to TSC2 (On WNT stimulation, phosphorylation of TSC1 by GSK3 affects TSC1-TSC2 interaction in HEK 293T cells and in vitro.)
9. TSC2 inhibits MTOR (Wnt inhibits GSK3-mediated phosphorylation of TSC2, a tumor suppressor which negatively regulates mTOR,thereby activating mTOR-mediated translational regulation in tumorigenesis.)
10. FRAT1 leads to AXIN1
11. AXIN1 leads to LRP6 (On WNT1 stimulation LRP6 interacts with AXIN1 in Human HEK293 cells.)
12. AXIN1 leads to DVL2
13. DVL2 leads to ARRB2
14. DVL2 leads to TSC1 (On WNT stimulation, DVL2 interacts with TSC1 in HEK293T cells.)
15. ROR2 leads to PI4K2A (HOGA1) (dashed line)
16. (DVL1 {P}, DVL1) inhibits (AXIN1, APC, GSK3A {P}, GSK3B)
17. (AXIN1, APC, GSK3A {P}, GSK3B) leads to CTNNB1 (Interaction between GSK3B and CTNNB1_APC.; GSK-3 beta forms a complex with AXIN and beta-catenin and can block signaling induced by WNT)
18. CTNNB1 leads to CTNNB1 (dashed line; On stimulation with WNT3A, CTNNB1 translocates from cytosol to nucleus in Mouse C3H10T1/2, Human HEK293,Human mesenchymal stem cells, Human preosteoblasts and Human primary myeloma cells, rat oval cell line WB-F344, rat heart cell line H9C2,Human osteoblasts and Mouse NIH3T3 cells.)
19. DVL1 leads to PI4K2A (HOGA1)
20. DVL1 leads to RAC1 (On WNT1 stimulation, DVL1 interacts with RAC in HEK293T cells)
21. (CSNK1E, CSNK1A1, CSNK1D, CSNK1G1) leads to LRP6
22. (CSNK1E, CSNK1A1, CSNK1D, CSNK1G1) leads to (AXIN1, APC, GSK3A {P}, GSK3B)
23. PIP5K1B leads to PIP2 (dashed line; Dvl can stimulate the formation of PIP2 by sequential actions of PI4K2A and PIP5K1B. Both PDZ and DEP domains could interact with PI4K2A, whereas the DIX domain binds to and activates PIP5K1B. The three proteins form a ternary complex upon WNT3A stimulation. The resultant PIP2 is required for WNT3A-induced clustering and phosphorylation of LRP6 in HEK 293T cells.)
24. PIP2 leads to Ca (dashed line)
25. MAPK1 leads to DVL3 (Wnt1 induces the phosphorylation of DVL3 by PAR-1 beta in CHO cells)
26. DVL3 leads to (AXIN1, APC, GSK3A {P}, GSK3B) (On WNT3A stimulation, DVL3 interacts with AXIN1 in NIH-3T3 cells.)
27. RHOA leads to MAPK8 {P} (dashed line)
28. release leads to MAP3K7 (dashed line)
29. MAP3K7 leads to MAP3K7
30. MAP3K7 leads to MAP3K7 {P} (dashed line; On WNT1 stimulation, MAP3K7 translocates from cytoplasm to nucleus in CV-1 cells.)
31. MAP3K7 {P} leads to NLK
32. NLK leads to NLK
33. NLK inhibits CTNNB1
34. PRKCA leads to DVL2 (On WNT stimualtion, PKC alpha phosphorylates DVL-2 in HEK293 cells.; On WNT stimualtion, PKC beta phosphorylates DVL-2 in HEK293 cells.; On WNT stimualtion, PKC gamma phosphorylates DVL-2 in HEK293 cells.)
35. LEF1 -> TEK RNA (transcription/translation) (this step -> CCND1 RNA (transcription/translation); this step -> MYC RNA (transcription/translation); this step -> AXIN2 RNA (transcription/translation))

Also drawn, without a connecting line: LRP5; PPARG

Members (51): DVL3, AKT1, FRAT1, LRP6, MAPK1, LOC736481, CSNK1E, AXIN1, ARRB2, TCF3, CSNK1A1, GCKR, DVL1, RHOA, CSNK1D, CSNK1G1, LEF1, CTBP1, MYC, CTNNB1, CCND1, TEK, AXIN2, HOGA1, APC, BCL9, CDK6, PRKCA, RYK, GSK3A, TSC1, MAP3K7, LRP5, RAC1, PIP5K1B, PPARG, PRKCB, DVL2, TCF7L2, PRKCG, NFATC2, MTOR, ROR1, SOX1, TCF4, GSK3B, ROR2, MAPK9, MAPK8, TSC2, NLK

Diagram labels: Legend; Protein; mRNA; Enzyme complex; Protein-protein interaction; Leads to through unknown mechanism; Positive regulation of gene expression; Negative regulation of gene expression; Auto catalysis; Acetylation; Deacetylation; Phosphorylation; Dephosphorylation; Sumoylation; Desumoylation; Ubiquitination; Deubiquitination; Methylation; Destruction complex; Demethylation; Palmitoylation; Proteolytic cleavage; Inhibition; Transport; Induced catalysis; Translocation; Plasma membrane; Cytoplasm; Extracellular; Endosome; Endoplasmic reticulum; Golgi apparatus; Mitochondrion; Nucleus
References:
- Kandasamy K et al. . PMID 20067622